N-acetylneuraminate degradation in Streptococcus hyointestinalis

Class: Amino-sugar metabolism. Proteins placed by automatic annotation (unreviewed entries).

Sub-pathway: D-fructose 6-phosphate from N-acetylneuraminate
Step 5 of 5: glucosamine-6-phosphate deaminase (EC 3.5.99.6). Genes: nagB (NCTC12224_01171, A0A380K811)
  alpha-D-glucosamine 6-phosphate + H2O = beta-D-fructose 6-phosphate + NH4(+) [RHEA:12172]
